Organism: Pseudomonas mucidolens. Proteins placed by automatic annotation (unreviewed entries).

Sub-pathway: chorismate from D-erythrose 4-phosphate and phosphoenolpyruvate
Step 1 of 7: 3-deoxy-7-phosphoheptulonate synthase (EC 2.5.1.54). Genes: SAMN05216202_2573 (A0A1H2MXF6), SAMN05216202_2770 (A0A1H2N1E1)
  D-erythrose 4-phosphate + phosphoenolpyruvate + H2O = 7-phospho-2-dehydro-3-deoxy-D-arabino-heptonate + phosphate [RHEA:14717]
Step 2 of 7: 3-dehydroquinate synthase (EC 4.2.3.4). Genes: aroB (SAMN05216202_4189, A0A1H2NN43)
  7-phospho-2-dehydro-3-deoxy-D-arabino-heptonate = 3-dehydroquinate + phosphate [RHEA:21968]
Step 3 of 7: 3-dehydroquinate dehydratase (EC 4.2.1.10). Genes: aroQ (SAMN05216202_3989, A0A1H2NKG5), aroQ (SAMN05216202_5487, A0A1H2P407)
  3-dehydroquinate = 3-dehydroshikimate + H2O [RHEA:21096]
Step 4 of 7: shikimate dehydrogenase (NADP(+)) (EC 1.1.1.25). Genes: SAMN05216202_1176 (A0A1H2M7I3), aroE (SAMN05216202_4593, A0A1H2NT41), aroE (SAMN05216202_5486, A0A1H2P3V2)
  shikimate + NADP(+) = 3-dehydroshikimate + NADPH + H(+) [RHEA:17737]
Step 5 of 7: shikimate kinase (EC 2.7.1.71). Genes: aroK (SAMN05216202_4190, A0A1H2NN20)
  shikimate + ATP = 3-phosphoshikimate + ADP + H(+) [RHEA:13121]
Step 6 of 7: 3-phosphoshikimate 1-carboxyvinyltransferase (EC 2.5.1.19). Genes: aroA (SAMN05216202_1849, A0A1H2MK56), aroA (SAMN05216202_2823, A0A1H2N200)
  3-phosphoshikimate + phosphoenolpyruvate = 5-O-(1-carboxyvinyl)-3-phosphoshikimate + phosphate [RHEA:21256]
Step 7 of 7: chorismate synthase (EC 4.2.3.5). Genes: aroC (SAMN05216202_2880, A0A1H2N3T7)
  5-O-(1-carboxyvinyl)-3-phosphoshikimate = chorismate + phosphate [RHEA:21020]

Pathway: chorismate biosynthesis (metabolic intermediate biosynthesis) in Pseudomonas mucidolens.
